XMP biosynthesis via de novo pathway in Paraburkholderia dinghuensis

Class: Purine metabolism. Proteins placed by automatic annotation (unreviewed entries).

Sub-pathway: XMP from IMP
Step 1 of 1: IMP dehydrogenase (EC 1.1.1.205). Genes: guaB (D1Y85_07500, A0A3N6PZJ2)
  IMP + NAD(+) + H2O = XMP + NADH + H(+) [RHEA:11708]
